A KEGG organism pathway
Organism: Defluviicoccus vanus (Prokaryotes > Bacteria > Alphaproteobacteria > Defluviicoccus)
Projected from a reference pathway through KEGG orthologs, so not all of it need apply to this organism.

[Interactions and regulation (reference wiring, genes placed by orthology)]
  beta-Lactam antibiotics inhibits HQ394_06660 [mrcA]/HQ394_11950 [mrcA], HQ394_06395 [mrdA], HQ394_11130 [ftsI] and the complex of HQ394_10505 [acrB] + HQ394_06165 [tolC]/HQ394_16035 [tolC]/HQ394_01805 [oprM].
  beta-Lactam antibiotics indirectly activates HQ394_14275 [ampG].
  HQ394_14275 [ampG] indirectly activates nagZ.

[Genes]
  HQ394_14275: MFS transporter [K08218]
  nagZ (HQ394_06045): beta-N-acetylhexosaminidase [K01207; EC 3.2.1.52]
  HQ394_10505: multidrug efflux RND transporter permease subunit [K18138]
  HQ394_01805: efflux transporter outer membrane subunit [K18139]
  HQ394_06165: TolC family outer membrane protein [K12340]
  HQ394_16035: TolC family protein [K12340]
  HQ394_06660: PBP1A family penicillin-binding protein [K05366; EC 2.4.99.28, 3.4.16.4]
  HQ394_11950: penicillin-binding protein 1A [K05366; EC 2.4.99.28, 3.4.16.4]
  HQ394_06395: hypothetical protein [K05515; EC 3.4.16.4]
  HQ394_11130: penicillin-binding protein 2 [K03587; EC 3.4.16.4]

This pathway is beta-Lactam resistance - Defluviicoccus vanus.
KEGG pathway dvn01501
Class: Human Diseases > Drug resistance: antimicrobial
